AMP biosynthesis via de novo pathway in Neoundibacterium parvum

Class: Purine metabolism. Proteins placed by automatic annotation (unreviewed entries).

Sub-pathway: AMP from IMP
Step 1 of 2: adenylosuccinate synthase (EC 6.3.4.4). Genes: purA (EJN92_00525, A0A3S9HEW0)
  IMP + L-aspartate + GTP = N(6)-(1,2-dicarboxyethyl)-AMP + GDP + phosphate + 2 H(+) [RHEA:15753]
Step 2 of 2: adenylosuccinate lyase (EC 4.3.2.2). Genes: EJN92_12865 (A0A3S9HL45)
  (2S)-2-[5-amino-1-(5-phospho-beta-D-ribosyl)imidazole-4-carboxamido]succinate = 5-amino-1-(5-phospho-beta-D-ribosyl)imidazole-4-carboxamide + fumarate [RHEA:23920]
  N(6)-(1,2-dicarboxyethyl)-AMP = fumarate + AMP [RHEA:16853]
